NAD biosynthesis in Candidatus Nitrososphaera gargensis Ga9.2

Genome GCF_000303155.1 (Nitrososphaerota); 4 of 9 orthologous groups present.

- NadA, Quinolinate synthase (COG0379; EC 2.5.1.72): NGAR_RS08640 (WP_015019315.1, 316 aa)
  iminosuccinate + dihydroxyacetone phosphate = quinolinate + phosphate + 2 H2O + H(+)
- NadC, Nicotinate-nucleotide pyrophosphorylase (COG0157; EC 2.4.2.19): NGAR_RS08635 (WP_015019314.1, 288 aa)
  nicotinate beta-D-ribonucleotide + CO2 + diphosphate = quinolinate + 5-phospho-alpha-D-ribose 1-diphosphate + 2 H(+)
- NadE, NAD+ synthase (COG0171; EC 6.3.1.5): NGAR_RS16710 (WP_015021007.1, 267 aa)
  deamido-NAD(+) + NH4(+) + ATP = AMP + diphosphate + NAD(+) + H(+)
- NadR, Nicotinamide mononucleotide adenylyltransferase (COG1056; EC 2.7.7.1): NGAR_RS03475 (WP_015018244.1, 175 aa), NGAR_RS15180 (WP_015020679.1, 183 aa)
  beta-nicotinamide D-ribonucleotide + ATP + H(+) = diphosphate + NAD(+)
Not found in this genome: NadB (COG0029), PncB (COG1488), NadD (COG1057), PncC (COG1546), NadR3 (COG3172)
